KDO(2)-lipid A biosynthesis in Francisella uliginis

Class: Glycolipid biosynthesis. Proteins placed by automatic annotation (unreviewed entries).

Other members. Genes: acpP (F7310_07345, A0A1L4BTM8)
